Organism: Rattus norvegicus (translated from human by orthology)
Evidence: text mining, prediction, high-throughput screens or automatic expansion of pathway diagrams; not curated as such by hand

Text-mined or predicted regulation:
1. A6HJ62 induces transcription of [this gene product] [ExTRI; PMID 18537972]
2. Skil induces transcription of [this gene product] [ExTRI; PMID 9222589]
3. Tp53 (Cellular tumor antigen p53) induces transcription of [this gene product] [ExTRI; PMID 22028823]
4. Transcription factors without a cited paper, each regulates transcription of [this gene product]: A0A0A0MY02, A6KIC0, Elf5, Hbp1, Klf5, Kmt2a, Smad5, Sp4, Tgif2, Zfx, Zhx2 [ReMap, DoRothEA confidence D]; A0A8I5ZMQ8, Gtf2b [ENCODE-proximal]; A6KC47 [PAZAR, ReMap, DoRothEA confidence B]; E2f4, Egr1, Ets1, Fos, Mitf, Tfap2c [PAZAR, DoRothEA confidence D]; Sp1, Tfap2a [RegNetwork, TRED, DoRothEA confidence D]

Target: Hspa8
Identifier: P63018
Protein name: Heat shock cognate 71 kDa protein